Cyanoamino acid metabolism - Haemophilus seminalis
KEGG pathway hsem00460
Organism: Haemophilus seminalis (Prokaryotes > Bacteria > other Gammaproteobacteria > Haemophilus)
Genes are placed on KEGG's reference pathway by orthology. The organism may not use every step.
Class: Metabolism > Metabolism of other amino acids

Reactions
- L-Aspartate => L-Asparagine. ATP + L-Aspartate + Ammonia <=> AMP + Diphosphate + L-Asparagine (R00483, EC 6.3.1.1). Catalysed by aspartate--ammonia ligase: asnA (L3077_02275).
- L-Asparagine => L-Aspartate. L-Asparagine + H2O <=> L-Aspartate + Ammonia (R00485, EC 3.5.1.1). Catalysed by L-asparaginase: ansB (L3077_02710).
- Glycine <=> L-Serine. 5,10-Methylenetetrahydrofolate + Glycine + H2O <=> Tetrahydrofolate + L-Serine (R00945, EC 2.1.2.1). Catalysed by glycine hydroxymethyltransferase: L3077_01035.
